Photosystem II in Gemmatimonadaceae bacterium strain 138

Genome GCA_030623315.1 (Other_Bacteria); 1 of 26 orthologous groups present.

- PsbD, Photosystem II reaction center D2, PsbD (COG5719): Strain138_000185 (WKW10952.1, 272 aa), Strain138_000186 (WKW10953.1, 360 aa)
Not found in this genome: PsbA (COG5716), PsbB (COG5717), PsbC (COG5718), PsbE (COG5720), PsbF (COG5721), PsbH (COG5722), PsbI (COG5723), PsbJ (COG5724), PsbK (COG5725), PsbL (COG5726), PsbM (COG5727), PsbN (COG5728), PsbO (COG5729), PsbP (COG5730), PsbT (COG5731), PsbW (COG5732), PsbX (COG5733), PsbY (COG5734), PsbZ (COG5735), Psb27 (COG5736), PsbU (COG5737), PsbV (COG5738), PsbQ (COG5739), THF1 (COG5740), Ycf12 (COG5741)
